A KEGG organism pathway
Organism: Francisella halioticida (Prokaryotes > Bacteria > other Gammaproteobacteria > Francisella)
Genes are placed on KEGG's reference pathway by orthology. The organism may not use every step.

## Genes
- CDV26_01545: D-alanine--D-alanine ligase [K01921; EC 6.3.2.4]
- alr (CDV26_03560): alanine racemase [K01775; EC 5.1.1.1]
- CDV26_08480: UDP-N-acetylmuramoylalanyl-D-glutamyl-2,6-diaminopimelate--D-alanyl-D-alanine ligase [K01929; EC 6.3.2.10]
- CDV26_08380: phospho-N-acetylmuramoyl-pentapeptide-transferase [K01000; EC 2.7.8.13]
- murG (CDV26_03870): undecaprenyldiphospho-muramoylpentapeptide beta-N-acetylglucosaminyltransferase [K02563; EC 2.4.1.227]
- CDV26_07740: D-alanyl-D-alanine carboxypeptidase [K07260; EC 3.4.17.14]

Name of this pathway: Vancomycin resistance - Francisella halioticida
KEGG pathway fha01502
Class: Human Diseases > Drug resistance: antimicrobial

Vancomycin (VCM) is a glycopeptide antibiotic agent that inhibits the synthesis of peptidolgycan in the production of bacterial cell walls. It is active in most Gram-positive bacteria and acts by binding to the D-Ala-D-Ala C-terminus of pentapeptide, thus blocking the addition of subunits to the peptidoglycan backbone. The resistance to VCM was first described among enterococci in the late 1980s in Europe. Subsequently, vancomycin-resistant enteococci (VRE) have been observed in many countries. The genes encoding resistance are carried on plasmids that can tranfer themselves from cell to cell and on tranponsons that can jump from plamids to the chromosome. Up to now, at least six resistance operon types are characterized, namely VanA, VanB, VanC, VanD, VanE and VanG. The VanA and VanB operons are detected on plasmids or in the chromosome, whereas the rest are found in the chromosome. In addition, Streptomyces, which is non-pathogenic, non-glycopeptide-producing actinomycete, also shows high-level resistance to VCM. In Streptomyces, novel genes (vanK and vanJ) are characterized with no counterparts found in the resistance clusters of pathogenic bacteria. The expression of vancomycin resistance pathway is induced by the VanS-VanR two component system, and D-Ala-D-Lac or D-Ala-D-Ser dipsipeptides are formed in place of D-Ala-D-Ala dipeptide. Thus, VCM cannot bind to pentadepsipeptide[D-Lac] or pentadepsipeptide[D-Ser]. The D-Ala-D-Lac variation shows high levels of resistance to VCM, especially in VanA type, wheras the D-Ala-D-Ser variation shows low levels of resistance. The modified pepidoglycan can interact with cross-linking enzymes (PBPs), thus cell wall is successfully formed.
